Biotin metabolism in Rubneribacter badeniensis
Subsystem of 2070688.3 (emmamglass/ProbioticsAndWomensHealth), a genome-scale metabolic model of Rubneribacter badeniensis. It holds 4 reactions and 6 genes.
The model file names no subsystems; reactions are grouped by the subsystem or pathway that their identifiers have in BiGG, VMH, KEGG or MetaCyc, so a group may be only a fragment of its pathway.
Gene identifiers with a prefix, such as wci:WS105_0555, appear to be sequence matches in KEGG and can belong to other species.

1. Biotin:CoA ligase (AMP-forming), EC 6.2.1.11, 6.3.4.10, 6.3.4.11
   BIOT + ATP -> Biotinyl-5-AMP + PPi  (cytosol)
   Genes: wci:WS105_0555 or gpa:GPA_08990 or ele:Elen_2894 or bae:BATR1942_09085

2. Biotinyl-5'-AMP:apo-[carboxylase] ligase (AMP-forming), EC 6.3.4.10, 6.3.4.11, 6.3.4.15
   Apo-[carboxylase] + Biotinyl-5-AMP <-> AMP + 2 H+ + Holo-[carboxylase]  (cytosol)
   Genes: wci:WS105_0555 or gpa:GPA_08990 or ele:Elen_2894 or bae:BATR1942_09085

3. 7,8-Diaminononanoate:carbon-dioxide cyclo-ligase, EC 6.3.3.3
   7-8-Diaminononanoate + ATP + CO2 -> Dethiobiotin + ADP + Phosphate + 3 H+  (cytosol)
   Genes: sgl:SG1466

4. S-Adenosyl-L-Methionine:Malonyl-Coa O-Methyltransferase, EC 2.1.1.197
   S-Adenosyl-L-methionine + Malonyl-CoA <-> Malonyl-CoA methyl ester + S-Adenosyl-homocysteine  (cytosol)
   Genes: hhu:AR456_11965

Genes: wci:WS105_0555, gpa:GPA_08990, ele:Elen_2894, bae:BATR1942_09085, sgl:SG1466, hhu:AR456_11965